# Toluene degradation - Sphingobium phenoxybenzoativorans
KEGG pathway spph00623
Organism: Sphingobium phenoxybenzoativorans (Prokaryotes > Bacteria > Alphaproteobacteria > Sphingobium)
Projected from a reference pathway through KEGG orthologs, so not all of it need apply to this organism.
Only part of this genome's gene assignments is listed here.
Class: Metabolism > Xenobiotics biodegradation and metabolism

Reactions
* Benzyl alcohol => Benzaldehyde. Benzyl alcohol + NAD+ <=> Benzaldehyde + NADH + H+ (R01763, EC 1.1.1.90). Catalysed by aryl-alcohol dehydrogenase: KFK14_22805.
* 3-Chloro-2-methyldienelactone => 3-Chloro-2-methylmaleylacetate. 3-Chloro-2-methyldienelactone + H2O <=> 3-Chloro-2-methylmaleylacetate (R09220, EC 3.1.1.45). Catalysed by carboxymethylenebutenolidase: KFK14_00305, KFK14_01075, KFK14_05585, KFK14_18905, KFK14_21495.
* 2-Chloro-5-methyl-cis-dienelactone => 2-Chloro-5-methylmaleylacetate. 2-Chloro-5-methyl-cis-dienelactone + H2O <=> 2-Chloro-5-methylmaleylacetate (R09222, EC 3.1.1.45). Catalysed by carboxymethylenebutenolidase: KFK14_00305, KFK14_01075, KFK14_05585, KFK14_18905, KFK14_21495.
* 2-Chloro-5-methylmaleylacetate => 5-Methylmaleylacetate. 2-Chloro-5-methylmaleylacetate + NADH + H+ <=> 5-Methylmaleylacetate + NAD+ + Hydrochloric acid (R09223, EC 1.3.1.32). Catalysed by maleylacetate reductase: KFK14_16360.
* 5-Methylmaleylacetate => 2-Methyl-3-oxoadipate. 5-Methylmaleylacetate + NADH + H+ <=> 2-Methyl-3-oxoadipate + NAD+ (R09224, EC 1.3.1.32). Catalysed by maleylacetate reductase: KFK14_16360.
